folate polyglutamylation

Organism: Citrus sinensis
Source: SweetorangeCyc enzyme list, placed on PMN pathways by enzyme name (computationally predicted pathway/genome database)

Reactions in order:
1. a tetrahydrofolate + ATP + formate <=> an N10-formyltetrahydrofolate + ADP + phosphate (EC 6.3.4.3; FORMATETHFLIG-RXN)
   enzyme: formate:tetrahydropteroylpolyglutamate ligase, encoded by ORANGE1.1G044054M.G, ORANGE1.1G006673M.G, ORANGE1.1G042073M.G
2. an N10-formyltetrahydrofolate + L-glutamate + ATP => an N10-formyltetrahydrofolate + ADP + phosphate (EC 6.3.2.17; FORMYLTHFGLUSYNTH-RXN)
   enzyme: 10-formyl-tetrahydrofolylpolyglutamate synthetase, encoded by ORANGE1.1G048728M.G, ORANGE1.1G006403M.G
3. L-serine + a tetrahydrofolate <=> glycine + a 5,10-methylenetetrahydrofolate + H2O (EC 2.1.2.1; GLYOHMETRANS-RXN)
   enzyme: 5,10-methylenetetrahydrofolate:glycine hydroxymethyltransferase, encoded by ORANGE1.1G018231M.G, ORANGE1.1G032233M.G, ORANGE1.1G015658M.G, ORANGE1.1G010058M.G, ORANGE1.1G012104M.G, ORANGE1.1G009680M.G
4. a 5,10-methylenetetrahydrofolate + L-glutamate + ATP => a 5,10-methylenetetrahydrofolate + ADP + phosphate (EC 6.3.2.17; RXN0-2921)
   no enzyme is linked to this step in the database
5. a tetrahydrofolate + L-glutamate + ATP => a tetrahydrofolate + ADP + phosphate (EC 6.3.2.17; FOLYLPOLYGLUTAMATESYNTH-RXN)
   enzyme: folylpoly-alpha-glutamate synthetase, encoded by ORANGE1.1G048728M.G, ORANGE1.1G006403M.G

Genes (11): ORANGE1.1G044054M.G, ORANGE1.1G006673M.G, ORANGE1.1G042073M.G, ORANGE1.1G048728M.G, ORANGE1.1G006403M.G, ORANGE1.1G018231M.G, ORANGE1.1G032233M.G, ORANGE1.1G015658M.G, ORANGE1.1G010058M.G, ORANGE1.1G012104M.G, ORANGE1.1G009680M.G

Identifier: PWY-2161
Pathway class: Folate Biosynthesis
Evidence in the reference record: experimental

Summary (from the reference record of this pathway):
General background: Folates act as carriers of one-carbon units in bacterial, mammalian and plant tissues and have been found central to the biosynthesis of various elemental compounds, including glycine, methionine, formylmethionine, thymidylate, pantothenate and purine nucleotides [PMID 11337394]. Polyglutamylation of folates up to seven glutamates appears to be crucial since the turnover rate of those compounds is markedly increased [PMID 9190084] and meets the high demands for folates as observed in plants [PMID 11960743]. The turnover of polyglutamylated folates is realized in various pathways (see folate polyglutamylation II) ensuring the recycling and interconversion of those at high costs produced metabolites. The broad variety of folates biosynthesized in tetrahydrofolate biosynthesis II or folate transformations II form the substrates for the polyglutamylation (this pathway) and the pathway transforming the various folate species (see folate transformations I). About the pathway: Polyglutamylation probably takes place after the reduction step of dihydrofoalate to tetrahydrofolate inclusive the subsequent conversion of related derivatives. The addition of glutamate residues to folate occurs via γ-carboxy-links that represent a specific bond which cannot be cleaved by peptidases or proteases specific for α-carboxyl-linked peptide bonds and require the catalytic specificity of gamma-glutamyl hydrolase. The serine hydroxymethyltransferase converts 5,10-methylene-THF to tetrahydrofolate and possesses also a second catalytic activity converting 5,10-methenyl-tetrahydrofolate to 5-formyl-tetrahydrofolate in the presence of glycine [PMID 2201683] [PMID 1536856]. In the next reaction(s) folylpolyglutamate synthase catalyzes the stepwise formation of polyglutamates from various folates [PMID 11752472] which range from terahydrofolate polyglutamates over N10formyl-tetrahydrofolates to 5,10-methylene-tetrahydrofolates. The intermediary step of the reversible formation of N10formyl-tetrahydrofolate from tetrahydrofolate is carried out by formate-tetrahydrofolate ligase (syn. 10-formyl-THF synthetase) which has been demonstrated to possess a monofunctional activity in plants in contrast to the trifunctional complex in other eucaryotes [PMID 1644815] [PMID 12668769].
